fwgem Scytosiphon promiscuus MALE: NADH repair
Organism: Scytosiphon promiscuus
4 reactions and 3 genes.

reaction | equation | compartment | EC | gene rule | PMID
RXN-12753 | NADH + H2O => (S)-NADHX | cytosol | - | - | -
(6S)-beta-6-Hydroxy-1,4,5,6-tetrahydronicotinamide-adenine- | ATP + (S)-NADHX => H+ + phosphate + NADH + ADP | cytosol | - | S_promiscuus_M_contig3_9080_1 | -
RXN-12754 | NADH + H2O => (R)-NADHX | cytosol | - | - | -
(6R)-6beta-hydroxy-1,4,5,6-tetrahydronicotinamide-adenine-dinucleotide 6-epimerase | (R)-NADHX => (S)-NADHX | cytosol | - | (S_promiscuus_M_contig10_1082_1) or (S_promiscuus_M_contig1_655_1) | -